Gluconeogenesis in Aminivibrio pyruvatiphilus

Class: Carbohydrate biosynthesis. Proteins placed by automatic annotation (unreviewed entries).

Member: glucose-6-phosphate isomerase (EC 5.3.1.9). Genes: pgi (C8D99_12125, A0A4R8M2Q5)
  alpha-D-glucose 6-phosphate = beta-D-fructose 6-phosphate [RHEA:11816]
Member: triose-phosphate isomerase (EC 5.3.1.1). Genes: tpiA (C8D99_1198, A0A4R8M5F6)
  D-glyceraldehyde 3-phosphate = dihydroxyacetone phosphate [RHEA:18585]
Member: phosphoenolpyruvate carboxykinase (ATP) (EC 4.1.1.49). Genes: C8D99_101109 (A0A4R8MG56)
  oxaloacetate + ATP = phosphoenolpyruvate + ADP + CO2 [RHEA:18617]
